Caprolactam degradation - Pelagibacterium halotolerans
KEGG pathway phl00930
Organism: Pelagibacterium halotolerans (Prokaryotes > Bacteria > Alphaproteobacteria > Pelagibacterium)
Genes are placed on KEGG's reference pathway by orthology. The organism may not use every step.
Class: Metabolism > Xenobiotics biodegradation and metabolism

Reactions:
  5-Carboxy-2-pentenoyl-CoA => (3S)-3-Hydroxyadipyl-CoA. 5-Carboxy-2-pentenoyl-CoA + H2O <=> (3S)-3-Hydroxyadipyl-CoA (R06942, EC 4.2.1.17). Catalysed by 3-hydroxyacyl-CoA dehydrogenase / enoyl-CoA hydratase / 3-hydroxybutyryl-CoA epimerase: KKY_2525.
  (3S)-3-Hydroxyadipyl-CoA => 3-Oxoadipyl-CoA. (3S)-3-Hydroxyadipyl-CoA + NAD+ <=> 3-Oxoadipyl-CoA + NADH + H+ (R06941, EC 1.1.1.35). Catalysed by 3-hydroxyacyl-CoA dehydrogenase / enoyl-CoA hydratase / 3-hydroxybutyryl-CoA epimerase: KKY_2525.
